Carbohydrate metabolism > gluconeogenesis
Durio zibethinus, MapMan bin assignment (PLAZA 5.0)

Identifier: 3.10
Parent bin: Carbohydrate metabolism
Child terms with annotated genes: Carbohydrate metabolism > gluconeogenesis > phosphoenolpyruvate carboxykinase (5); Carbohydrate metabolism > gluconeogenesis > pyruvate orthophosphate dikinase activity (4); Carbohydrate metabolism > gluconeogenesis > cytosolic fructose-1,6-bisphosphatase (3)

Carbohydrate metabolism > gluconeogenesis > phosphoenolpyruvate carboxykinase (5):
- Duzib187G1648
- Duzib093G1948
- Duzib147G1633
- Duzib187G0826
- Duzib187G1550

Carbohydrate metabolism > gluconeogenesis > pyruvate orthophosphate dikinase activity (4):
Duzib151G0049, Duzib151G0209, Duzib212G0153, Duzib235G1297

Carbohydrate metabolism > gluconeogenesis > cytosolic fructose-1,6-bisphosphatase (3):
- Duzib093G0412
- Duzib132G0522
- Duzib116G0191
